UMP biosynthesis via salvage pathway in Ancylobacter rudongensis

Class: Pyrimidine metabolism. Proteins placed by automatic annotation (unreviewed entries).

Sub-pathway: UMP from uracil
Step 1 of 1: uracil phosphoribosyltransferase (EC 2.4.2.9). Genes: upp (SAMN05660859_1888, A0A1G4RRV0)
  UMP + diphosphate = 5-phospho-alpha-D-ribose 1-diphosphate + uracil [RHEA:13017]
